MapMan bin: Cell wall organisation > cellulose > cellulose-hemicellulose network assembly > regulatory protein (CTL)
Species: Spirodela polyrhiza
Database: MapMan bin assignment (PLAZA 5.0)
Identifier: 21.1.2.1
Parent bin: Cell wall organisation > cellulose > cellulose-hemicellulose network assembly

Genes assigned to this bin (2):
- Spipo31G0012200
- Spipo31G0012300
